Galactose metabolism in Algoriphagus terrigena DSM 22685
Subsystem of EMBL GEMs Algoriphagus terrigena DSM 22685, a genome-scale metabolic model of Algoriphagus terrigena DSM 22685. It holds 3 reactions and 1 gene.
The model file names no subsystems; reactions are grouped by the subsystem or pathway that their identifiers have in BiGG, VMH, KEGG or MetaCyc, so a group may be only a fragment of its pathway.

- Alpha-D-Galactose 1-phosphate + H+ + UTP <-> Diphosphate + UDPgalactose in the cytosol. Galactose 1 phosphate uridylyltransferase (EC 2.7.7.64), no gene assigned.
- H2O + Tryptophanyl-beta-D-glucuronide -> D-Glucuronate + H+ + L-Tryptophan in the cytosol. Beta-glucuronidase (tryptophanyl), encoded by WP_051315178.1.
- L-Tryptophan + UDP-D-glucuronate <-> UDP + Tryptophanyl-beta-D-glucuronide in the cytosol. Glucuronosyltransferase (tryptophanyl), no gene assigned.